Organism: Albidovulum aquaemixtae. Proteins placed by automatic annotation (unreviewed entries).

Other members. Genes: lspA (DEA8626_03824, A0A2R8BMX8)

Pathway: lipoprotein biosynthesis (signal peptide cleavage) (protein modification) in Albidovulum aquaemixtae.
